Homologous recombination - Bacteroides fragilis YCH46
KEGG pathway bfr03440
Organism: Bacteroides fragilis YCH46 (Prokaryotes > Bacteria > Bacteroidota > Bacteroides)
The steps and any description are KEGG's general ones. This genome's genes are matched to them by orthology.
Class: Genetic Information Processing > Replication and repair

## Genes
- BF3932: single-stranded-DNA-specific exonuclease RecJ [K07462; EC 3.1.-.-]
- BF1556: single-strand binding protein [K03111]
- BF2827: putative single stranded DNA binding protein [K03111]
- BF0958: DNA replication and repair protein RecF [K03629]
- BF0300: DNA repair protein [K03584]
- BF2053: recombination protein RecR [K06187]
- BF1213: RecA [K03553]
- DNA polymerase I (BF0091): DNA polymerase I [K02335; EC 2.7.7.7]
- BF3689: Holliday junction DNA helicase RuvA [K03550]
- BF0163: Holliday junction DNA helicase RuvB [K03551; EC 5.6.2.4]
- BF3262: crossover junction endodeoxyribonuclease RuvC [K01159; EC 3.1.21.10]
- BF3961: ATP-dependent DNA helicase RecG [K03655; EC 5.6.2.4]
- DNA polymerase III subunit alpha (BF0712): DNA polymerase III alpha subunit [K02337; EC 2.7.7.7]
- DNA polymerase III subunit beta (BF2981): DNA polymerase III beta chain [K02338; EC 2.7.7.7]
- DNA polymerase III subunit gamma/tau (BF3231): DNA polymerase III subunit gamma/tau [K02343; EC 2.7.7.7]
- hypothetical protein (BF2396): conserved hypothetical protein [K02340; EC 2.7.7.7]
- DNA polymerase III subunit delta (BF4093): putative DNA polymerase III delta subunit [K02341; EC 2.7.7.7]
- DNA polymerase III subunit epsilon (BF1174): probable DNA polymerase III epsilon chain [K02342; EC 2.7.7.7]
- DNA polymerase III subunit epsilon (BF2980): DNA polymerase III epsilon chain [K02342; EC 2.7.7.7]
- BF4210: primosomal protein N' [K04066; EC 5.6.2.4]
